Pathway: DNA replication - Staphylococcus schweitzeri
KEGG pathway ssh03030
Organism: Staphylococcus schweitzeri (Prokaryotes > Bacteria > Bacilli > Staphylococcus)
Genes are placed on KEGG's reference pathway by orthology. The organism may not use every step.
Class: Genetic Information Processing > Replication and repair

[Genes]
- polC_2 (NCTC13712_01914): DNA polymerase III polC-type [K02342; EC 2.7.7.7]
- dnaE (NCTC13712_01692): DNA polymerase III subunit alpha [K02337; EC 2.7.7.7]
- polC_1 (NCTC13712_01209): DNA polymerase III polC-type [K03763; EC 2.7.7.7]
- dnaX_1 (NCTC13712_00407): DNA polymerase III subunit tau [K02343; EC 2.7.7.7]
- dnaX_2 (NCTC13712_00416): DNA polymerase III subunit tau [K02341; EC 2.7.7.7]
- NCTC13712_01583: DNA polymerase III subunit delta [K02340; EC 2.7.7.7]
- dnaN (NCTC13712_00002): DNA polymerase III subunit beta [K02338; EC 2.7.7.7]
- dnaC_1 (NCTC13712_00018): Replicative DNA helicase [K02314; EC 5.6.2.3]
- dnaG (NCTC13712_01559): DNA primase [K02316; EC 2.7.7.101]
- ssb_1 (NCTC13712_00313): Helix-destabilizing protein [K03111]
- ssb_2 (NCTC13712_00771): Helix-destabilizing protein [K03111]
- ssb_3 (NCTC13712_02038): Helix-destabilizing protein [K03111]
- rnhA (NCTC13712_01424): 14.7 kDa ribonuclease H-like protein [K03469; EC 3.1.26.4]
- rnhB (NCTC13712_01189): Ribonuclease HII [K03470; EC 3.1.26.4]
- rnhC (NCTC13712_01087): Ribonuclease HIII [K03471; EC 3.1.26.4]
- polA (NCTC13712_01680): DNA polymerase I [K02335; EC 2.7.7.7]
- ligA (NCTC13712_01924): DNA ligase [K01972; EC 6.5.1.2]
